AGORA2 Clostridium sticklandii DSM 519: Heme synthesis
Organism: Clostridium sticklandii DSM 519
5 reactions and 5 genes.

reaction | equation | compartment | EC | gene rule | PMID
Coproporphyrinogen Oxidase (O2 Required) | Coproporphyrinogen III + 2 H+ + O2 => 2 CO2 + 2 H2O + Protoporphyrinogen IX | cytosol | 1.3.3.3 | g.1828.peg.194 | -
glutamate-1-semialdehyde aminotransferase | L-Glutamate 1-semialdehyde <=> 5-Amino-4-oxopentanoate | cytosol | 5.4.3.8 | g.1828.peg.2163 | -
Porphobilinogen Synthase | 2 5-Amino-4-oxopentanoate => 2 H2O + H+ + Porphobilinogen | cytosol | 4.2.1.24 | g.1828.peg.2348 | -
Hydroxymethylbilane Synthase | H2O + 4 Porphobilinogen => Hydroxymethylbilane + 4 Ammonium | cytosol | 2.5.1.61, 4.3.1.8 | g.1828.peg.2247 | -
Uroporphyrinogen-Iii Synthase | Hydroxymethylbilane => H2O + Uroporphyrinogen III | cytosol | 4.2.1.75 | g.1828.peg.2094 | -